D-alanine biosynthesis in Thermanaerovibrio acidaminovorans DSM 6589

Class: Amino-acid biosynthesis. Proteins placed by automatic annotation (unreviewed entries).

Sub-pathway: D-alanine from L-alanine
Step 1 of 1: alanine racemase (EC 5.1.1.1). Genes: Taci_1132 (D1B5S3)
  L-alanine = D-alanine [RHEA:20249]
